# Valine, leucine and isoleucine degradation - Corynebacterium pyruviciproducens
KEGG pathway cpyr00280
Organism: Corynebacterium pyruviciproducens (Prokaryotes > Bacteria > Actinomycetota > Corynebacterium)
The steps and any description are KEGG's general ones. This genome's genes are matched to them by orthology.
Class: Metabolism > Amino acid metabolism

Propanoyl-CoA metabolism, propanoyl-CoA => succinyl-CoA (module M00741, partly present)
1) Propanoyl-CoA => (S)-Methylmalonyl-CoA. ATP + Propanoyl-CoA + HCO3- <=> ADP + Orthophosphate + (S)-Methylmalonyl-CoA (R01859, EC 6.4.1.3). Catalysed by acetyl-CoA/propionyl-CoA/long-chain acyl-CoA carboxylase, biotin carboxylase, biotin carboxyl carrier protein: CYJ47_09420; propionyl-CoA/long-chain acyl-CoA carboxylase carboxyl transferase subunit: CYJ47_09385.
2) (S)-Methylmalonyl-CoA <=> (R)-Methylmalonyl-CoA. (R)-Methylmalonyl-CoA <=> (S)-Methylmalonyl-CoA (R02765, EC 5.1.99.1). Catalysed by methylmalonyl-CoA/ethylmalonyl-CoA epimerase: mce (CYJ47_07520).
3) (R)-Methylmalonyl-CoA <=> Succinyl-CoA (R00833, EC 5.4.99.2). Catalysed by methylmalonyl-CoA mutase: CYJ47_05985.

Further reactions
- L-Leucine <=> 4-Methyl-2-oxopentanoate. L-Leucine + 2-Oxoglutarate <=> 4-Methyl-2-oxopentanoate + L-Glutamate (R01090, EC 2.6.1.42). Catalysed by branched-chain amino acid aminotransferase: CYJ47_03955.
- Enzyme N6-(dihydrolipoyl)lysine => Enzyme N6-(lipoyl)lysine. Enzyme N6-(dihydrolipoyl)lysine + NAD+ <=> Enzyme N6-(lipoyl)lysine + NADH + H+ (R07618, EC 1.8.1.4). Catalysed by dihydrolipoyl dehydrogenase: lpdA (CYJ47_10790).
- (S)-3-Hydroxyisobutyrate <=> (S)-Methylmalonate semialdehyde. (S)-3-Hydroxyisobutyrate + NAD+ <=> (S)-Methylmalonate semialdehyde + NADH + H+ (R05066, EC 1.1.1.31). Catalysed by 3-hydroxyisobutyrate dehydrogenase: CYJ47_12050.
- L-Valine <=> 3-Methyl-2-oxobutanoic acid. L-Valine + 2-Oxoglutarate <=> 3-Methyl-2-oxobutanoic acid + L-Glutamate (R01214, EC 2.6.1.42). Catalysed by branched-chain amino acid aminotransferase: CYJ47_03955.
- L-Isoleucine <=> (S)-3-Methyl-2-oxopentanoic acid. L-Isoleucine + 2-Oxoglutarate <=> (S)-3-Methyl-2-oxopentanoic acid + L-Glutamate (R02199, EC 2.6.1.42). Catalysed by branched-chain amino acid aminotransferase: CYJ47_03955.
